Organism: Amborella trichopoda
Source: MapMan bin assignment (PLAZA 5.0)

Genes assigned to this bin (1):
- ATR0767G205

MapMan bin: Multi-process regulation > pyrophosphate homeostasis > plastidial pyrophosphatase
Identifier: 27.6.2
Parent bin: Multi-process regulation > pyrophosphate homeostasis
